Organism: Mus musculus
EC: 2.3.1.15

Function
Esterifies acyl-group from acyl-ACP to the sn-1 position of glycerol-3-phosphate, an essential step in glycerolipid biosynthesis.

Reactions catalysed
Glycerol 3-phosphate + Long-chain fatty acyl-CoA  => 1-Acyl-sn-glycerol 3-phosphate  + Coenzyme A
CoA1 + Glycerol 3-phosphate => Coenzyme A + LysoPA(16:0/0:0)
Tetradecanoyl-CoA  + Glycerol 3-phosphate => Coenzyme A + LysoPA(14:0/0:0)
Myristoleoyl-CoA + Glycerol 3-phosphate => Coenzyme A + LysoPA(14:1(9Z)/0:0)
Pentadecanoyl-CoA + Glycerol 3-phosphate => Coenzyme A + LysoPA(15:0/0:0)
Palmityl-CoA + Glycerol 3-phosphate => Coenzyme A + LysoPA(16:0/0:0)
Palmitoleyl-CoA + Glycerol 3-phosphate => Coenzyme A + LysoPA(16:1(9Z)/0:0)
Stearoyl-CoA + Glycerol 3-phosphate => Coenzyme A + LysoPA(18:0/0:0)
cis-Vaccenoyl-CoA + Glycerol 3-phosphate => Coenzyme A + LysoPA(18:1(11Z)/0:0)
Oleoyl-CoA + Glycerol 3-phosphate => Coenzyme A + LysoPA(18:1(9Z)/0:0)
Linoleoyl-CoA + Glycerol 3-phosphate => Coenzyme A + LysoPA(18:2(9Z,12Z)/0:0)
γ-Linolenoyl-CoA + Glycerol 3-phosphate => Coenzyme A + LysoPA(18:3(6Z,9Z,12Z)/0:0)
α-Linolenoyl-CoA + Glycerol 3-phosphate => Coenzyme A + LysoPA(18:3(9Z,12Z,15Z)/0:0)
Stearidonoyl-CoA + Glycerol 3-phosphate => Coenzyme A + LysoPA(18:4(6Z,9Z,12Z,15Z)/0:0)
Eicosanoyl-CoA + Glycerol 3-phosphate => Coenzyme A + LysoPA(20:0/0:0)
Gondoyl-CoA + Glycerol 3-phosphate => Coenzyme A + LysoPA(20:1(11Z)/0:0)
Eicosadienoyl-CoA + Glycerol 3-phosphate => Coenzyme A + LysoPA(20:2(11Z,14Z)/0:0)
Meadoyl-CoA + Glycerol 3-phosphate => Coenzyme A + LysoPA(20:3(5Z,8Z,11Z)/0:0)
Dihomo-γ-Linolenoyl-CoA + Glycerol 3-phosphate => Coenzyme A + LysoPA(20:3(8Z,11Z,14Z)/0:0)
Arachidonyl-CoA + Glycerol 3-phosphate => Coenzyme A + LysoPA(20:4(5Z,8Z,11Z,14Z)/0:0)
Eicosatetraenoyl-CoA + Glycerol 3-phosphate => Coenzyme A + LysoPA(20:4(8Z,11Z,14Z,17Z)/0:0)
Eicosapentaenoyl-CoA + Glycerol 3-phosphate => Coenzyme A + LysoPA(20:5(5Z,8Z,11Z,14Z,17Z)/0:0)
Docosanoyl-CoA + Glycerol 3-phosphate => Coenzyme A + LysoPA(22:0/0:0)
Erucoyl-CoA + Glycerol 3-phosphate => Coenzyme A + LysoPA(22:1(13Z)/0:0)
Docosadienoyl-CoA + Glycerol 3-phosphate => Coenzyme A + LysoPA(22:2(13Z,16Z)/0:0)
Adrenoyl-CoA + Glycerol 3-phosphate => Coenzyme A + LysoPA(22:4(7Z,10Z,13Z,16Z)/0:0)
Osbondoyl-CoA + Glycerol 3-phosphate => Coenzyme A + LysoPA(22:5(4Z,7Z,10Z,13Z,16Z)/0:0)
Clupanodonoyl-CoA + Glycerol 3-phosphate => Coenzyme A + LysoPA(22:5(7Z,10Z,13Z,16Z,19Z)/0:0)
Docosahexaenoyl-CoA + Glycerol 3-phosphate => Coenzyme A + LysoPA(22:6(4Z,7Z,10Z,13Z,16Z,19Z)/0:0)
Tetracosanoyl-CoA   + Glycerol 3-phosphate => Coenzyme A + LysoPA(24:0/0:0)
Nervonoyl-CoA + Glycerol 3-phosphate => Coenzyme A + LysoPA(24:1(15Z)/0:0)
Decanoyl-CoA + Glycerol 3-phosphate => Coenzyme A + LysoPA(10:0/0:0)
Octanoyl-CoA + Glycerol 3-phosphate => Coenzyme A + LysoPA(8:0/0:0)
Lauroyl-CoA + Glycerol 3-phosphate => Coenzyme A + LysoPA(12:0/0:0)
Nonadecanoyl-CoA + Glycerol 3-phosphate => Coenzyme A + LysoPA(19:0/0:0)
Heneicosanoyl-CoA + Glycerol 3-phosphate => Coenzyme A + LysoPA(21:0/0:0)
Anteisoheneicosanoyl-CoA + Glycerol 3-phosphate => Coenzyme A + LysoPA(a-21:0/0:0)
Anteisopentacosanoyl-CoA + Glycerol 3-phosphate => Coenzyme A + LysoPA(a-25:0/0:0)
Isononadecanoyl-CoA + Glycerol 3-phosphate => Coenzyme A + LysoPA(i-19:0/0:0)
Isoeicosanoyl-CoA + Glycerol 3-phosphate => Coenzyme A + LysoPA(i-20:0/0:0)
Isoheneicosanoyl-CoA + Glycerol 3-phosphate => Coenzyme A + LysoPA(i-21:0/0:0)
Isodocosanoyl-CoA + Glycerol 3-phosphate => Coenzyme A + LysoPA(i-22:0/0:0)
Isotetracosanoyl-CoA + Glycerol 3-phosphate => Coenzyme A + LysoPA(i-24:0/0:0)

Enzyme or complex: Glycerol-3-phosphate acyltransferase (Glycerol-3-phosphate acyltransferase 1, mitochondrial, Gpam, UniProt Q61586)